# RNA biosynthesis > transcriptional regulation > transcription factor (C3H-ZF)

Organism: Populus trichocarpa
Source: MapMan bin assignment (PLAZA 5.0)

Genes assigned to this bin (49):
- LOC18094153 (zinc finger CCCH domain-containing protein 12)
- LOC18094313 (zinc finger CCCH domain-containing protein 22)
- LOC18099212 (zinc finger CCCH domain-containing protein 6)
- LOC18099442 (zinc finger CCCH domain-containing protein 14)
- LOC18100387 (zinc finger CCCH domain-containing protein 64)
- LOC18101847 (zinc finger CCCH domain-containing protein 34)
- LOC18103055 (protein FRIGIDA-ESSENTIAL 1)
- LOC18104241 (zinc finger CCCH domain-containing protein ZFN-like)
- LOC18105853 (zinc finger CCCH domain-containing protein 13)
- LOC18106209 (zinc finger CCCH domain-containing protein 11)
- LOC18109866 (zinc finger CCCH domain-containing protein 11)
- LOC7455767 (zinc finger CCCH domain-containing protein 14)
- LOC7456000 (zinc finger CCCH domain-containing protein 18)
- LOC7456843 (zinc finger CCCH domain-containing protein 14)
- LOC7457891 (zinc finger CCCH domain-containing protein 11)
- LOC7458259 (zinc finger CCCH domain-containing protein 18)
- LOC7458282 (zinc finger CCCH domain-containing protein 3)
- LOC7458436 (zinc finger CCCH domain-containing protein 22)
- LOC7460208 (zinc finger CCCH domain-containing protein 53)
- LOC7461390 (zinc finger CCCH domain-containing protein 14)
- LOC7462129 (zinc finger CCCH domain-containing protein 37)
- LOC7464578 (zinc finger CCCH domain-containing protein 37)
- LOC7464908 (zinc finger CCCH domain-containing protein 48)
- LOC7466832 (zinc finger CCCH domain-containing protein 38)
- LOC7467380 (zinc finger CCCH domain-containing protein 53)
- LOC7467382 (zinc finger CCCH domain-containing protein 55)
- LOC7467974 (zinc finger CCCH domain-containing protein 55)
- LOC7468531 (zinc finger CCCH domain-containing protein 3)
- LOC7468933 (zinc finger CCCH domain-containing protein 31)
- LOC7472142 (zinc finger CCCH domain-containing protein 39)
- LOC7474016 (zinc finger CCCH domain-containing protein 48)
- LOC7475559 (zinc finger CCCH domain-containing protein 15)
- LOC7475711 (zinc finger CCCH domain-containing protein 39)
- LOC7475963 (zinc finger CCCH domain-containing protein 34)
- LOC7477656 (zinc finger CCCH domain-containing protein 6)
- LOC7477689 (zinc finger CCCH domain-containing protein 38)
- LOC7477872 (zinc finger CCCH domain-containing protein 39)
- LOC7478510 (zinc finger CCCH domain-containing protein 53)
- LOC7479532 (zinc finger CCCH domain-containing protein 31)
- LOC7482113 (zinc finger CCCH domain-containing protein 48)
- LOC7484448 (zinc finger CCCH domain-containing protein 67)
- LOC7490664 (zinc finger CCCH domain-containing protein 6)
- LOC7491104 (zinc finger CCCH domain-containing protein ZFN-like)
- LOC7491136 (zinc finger CCCH domain-containing protein 24)
- LOC7491789 (zinc finger CCCH domain-containing protein 13)
- LOC7491864 (zinc finger CCCH domain-containing protein 12)
- LOC7495537 (zinc finger CCCH domain-containing protein 6)
- LOC7497606 (uncharacterized LOC7497606)
- Potri.005G116001

Identifier: 15.5.16
Parent bin: RNA biosynthesis > transcriptional regulation
